Phospholipid metabolism in Sphingomonas ginsenosidivorax

Class: Lipid metabolism. Proteins placed by automatic annotation (unreviewed entries).

Member: acyl phosphate:glycerol-3-phosphate acyltransferase (EC 2.3.1.275). Genes: plsY (FSB78_14065, A0A5C6UIU2)
  an acyl phosphate + sn-glycerol 3-phosphate = a 1-acyl-sn-glycero-3-phosphate + phosphate [RHEA:34075]
Member: phosphate acyltransferase (EC 2.3.1.274). Genes: plsX (FSB78_17560, A0A5C6UK09)
  a fatty acyl-[ACP] + phosphate = an acyl phosphate + holo-[ACP] [RHEA:42292]
